Organism: Eucalyptus grandis
Source: MapMan bin assignment (MapMan 3, Phytozome 201)

Genes assigned to this bin (51):
- EUGRSUZ_B00561
- EUGRSUZ_C01647
- EUGRSUZ_C01948
- EUGRSUZ_C01951
- EUGRSUZ_C01953
- EUGRSUZ_C01959
- EUGRSUZ_C01964
- EUGRSUZ_C01969
- EUGRSUZ_C02547
- EUGRSUZ_C02550
- EUGRSUZ_C03121
- EUGRSUZ_C03130
- EUGRSUZ_C03136
- EUGRSUZ_C03239
- EUGRSUZ_F02200
- EUGRSUZ_J00077
- EUGRSUZ_J00078
- EUGRSUZ_L02084
- LOC104414285 (cytosolic sulfotransferase 12)
- LOC104417070 (cytosolic sulfotransferase 12)
- LOC104418817 (probable NAD(P)H dehydrogenase (quinone) FQR1-like 2)
- LOC104419766 (probable NAD(P)H dehydrogenase (quinone) FQR1-like 2)
- LOC104420943 (cytosolic sulfotransferase 15)
- LOC104420945 (cytosolic sulfotransferase 15)
- LOC104420946 (cytosolic sulfotransferase 15)
- LOC104420948 (cytosolic sulfotransferase 15)
- LOC104420949 (cytosolic sulfotransferase 15)
- LOC104423318 (cytosolic sulfotransferase 15)
- LOC104423320 (cytosolic sulfotransferase 15)
- LOC104423322 (cytosolic sulfotransferase 14)
- LOC104427966 (cytosolic sulfotransferase 5)
- LOC104432658 (probable NAD(P)H dehydrogenase (quinone) FQR1-like 3)
- LOC104433359 (cytosolic sulfotransferase 5)
- LOC104433360 (cytosolic sulfotransferase 5)
- LOC104435585 (cytosolic sulfotransferase 12)
- LOC104437266 (cytosolic sulfotransferase 12)
- LOC104437404 (cytosolic sulfotransferase 5)
- LOC104437405 (cytosolic sulfotransferase 13)
- LOC104437406 (cytosolic sulfotransferase 5)
- LOC104439335 (cytosolic sulfotransferase 13)
- LOC104439620 (cytosolic sulfotransferase 5)
- LOC104439623 (cytosolic sulfotransferase 5)
- LOC104439625 (cytosolic sulfotransferase 5)
- LOC104439737 (cytosolic sulfotransferase 12)
- LOC104439738 (cytosolic sulfotransferase 12)
- LOC104440014 (cytosolic sulfotransferase 5)
- LOC104441161 (probable NAD(P)H dehydrogenase (quinone) FQR1-like 1)
- LOC104441527 (cytosolic sulfotransferase 12)
- LOC104448895 (enoyl-CoA hydratase 2, peroxisomal)
- LOC104449327 (non-specific lipid-transfer protein-like 1)
- LOC108960040 (cytosolic sulfotransferase 15)

Further genes annotated to more specific terms (55):
- digoxin
- LOC104453372 (squalene synthase 2)
- EUGRSUZ_K00007
- EUGRSUZ_B01630
- stigmastanol
- lanosterol
- LOC104433341 (ASC1-like protein)
- EUGRSUZ_F01725
- LOC104453857 (LAG1 longevity assurance homolog 3)
- EUGRSUZ_B01607
- LOC104428608 (squalene synthase)
- stigmasterol acetate
- LOC104456924 (sterol 3-beta-glucosyltransferase UGT80A2)
- XM_030641893.1
- LOC104424660 (3-dehydrosphinganine reductase TSC10A)
- LOC104449593 (sterol 3-beta-glucosyltransferase UGT80B1)
- stigmasterol
- cholesterol
- EUGRSUZ_B01113
- LOC104453199 (LAG1 longevity assurance homolog 2)
- XM_030624558.1
- LOC104445363 (sphingosine kinase 2)
- LOC104442138 (delta(8)-fatty-acid desaturase 2)
- 5-alpha-cholestane
- cholesteryl oleate
- XM_030653713.1
- LOC104422420 (neutral ceramidase 1)
- LOC104424669 (3-dehydrosphinganine reductase TSC10A)
- XM_030634655.1
- LOC104426937 (phospholipase A(1) LCAT3)
- LOC104441453 (alkaline ceramidase)
- oleanolate
- fucosterol
- ergosterol
- stigmastadienone
- LOC104441851 (very-long-chain aldehyde decarbonylase GL1-10)
- LOC104440802 (long chain base biosynthesis protein 1)
- EUGRSUZ_K03001
- EUGRSUZ_E03472
- LOC104426085 (ASC1-like protein)
- LOC104425766 (long chain base biosynthesis protein 2a)
- LOC104456021 (alkaline ceramidase)
- EUGRSUZ_B03521
- LOC104454564 (protein ARV 2)
- LOC104420863 (elongation of fatty acids protein 3-like)
- LOC104453200 (LAG1 longevity assurance homolog 2)
- LOC104435786 (3beta-hydroxysteroid-dehydrogenase/decarboxylase)
- LOC104436439 (phospholipid:diacylglycerol acyltransferase 1)
- EUGRSUZ_K00842
- EUGRSUZ_L02776
- LOC104448906 (neutral ceramidase 2)
- ursolate
- LOC104418738 (LAG1 longevity assurance homolog 2)
- LOC104448955 (short-chain dehydrogenase/reductase family 42E member 1)
- LOC104421183 (sphingoid long-chain bases kinase 1)

MapMan bin: lipid metabolism > 'exotics'(steroids, squalene etc)
Identifier: 11.8
Parent bin: lipid metabolism
Child terms with annotated genes: lipid metabolism > 'exotics' (steroids, squalene etc) > sphingolipids (29); lipid metabolism > 'exotics' (steroids, squalene etc) > methylsterol monooxygenase (1); lipid metabolism > 'exotics' (steroids, squalene etc) > UDP-glucose:sterol glucosyltransferase (3); lipid metabolism > 'exotics' (steroids, squalene etc) > 3-beta hydroxysteroid dehydrogenase/isomerase (2); lipid metabolism > 'exotics' (steroids, squalene etc) > squalene synthase (3); lipid metabolism > 'exotics' (steroids, squalene etc) > phosphatidylcholinesterol O-acyltransferase (4); lipid metabolism > 'exotics' (steroids, squalene etc) (1); lipid metabolism > 'exotics' (steroids, squalene etc) (1); lipid metabolism > 'exotics' (steroids, squalene etc) (1); lipid metabolism > 'exotics' (steroids, squalene etc) (1); lipid metabolism > 'exotics' (steroids, squalene etc) (1); lipid metabolism > 'exotics' (steroids, squalene etc) (1); lipid metabolism > 'exotics' (steroids, squalene etc) (1); lipid metabolism > 'exotics' (steroids, squalene etc) (1); lipid metabolism > 'exotics' (steroids, squalene etc) (1); lipid metabolism > 'exotics' (steroids, squalene etc) (1); lipid metabolism > 'exotics' (steroids, squalene etc) (1); lipid metabolism > 'exotics' (steroids, squalene etc) (1); lipid metabolism > 'exotics' (steroids, squalene etc) (1)
